7-cyano-7-deazaguanine biosynthesis in Rhodonellum psychrophilum GCM71 = DSM 17998

Class: Purine metabolism. Proteins placed by automatic annotation (unreviewed entries).

Member: 6-carboxytetrahydropterin synthase (EC 4.1.2.50). Genes: P872_07990 (U5BZ45), P872_15010 (U5C2U5)
  7,8-dihydroneopterin 3'-triphosphate + H2O = 6-carboxy-5,6,7,8-tetrahydropterin + triphosphate + acetaldehyde + 2 H(+) [RHEA:27966]
Member: 7-carboxy-7-deazaguanine synthase (EC 4.3.99.3). Genes: queE (P872_07955, U5BWJ4)
  6-carboxy-5,6,7,8-tetrahydropterin + H(+) = 7-carboxy-7-carbaguanine + NH4(+) [RHEA:27974]
